EMBL GEMs Methyloceanibacter marginalis R 67177: Sulfur metabolism
Organism: Methyloceanibacter marginalis R 67177
3 reactions and 2 genes.
The model file names no subsystems; reactions are grouped by the subsystem or pathway that their identifiers have in BiGG, VMH, KEGG or MetaCyc, so a group may be only a fragment of its pathway.

- Adenosine 5'-phosphosulfate + Reduced thioredoxin -> AMP + 2 H+ + Sulfite + Oxidized thioredoxin in the cytosol. Adenosine 5'-phosphosulfate reductase; (EC 1.8.4.10), encoded by WP_083238358.1.
- Reduced FMN + O2 + Taurine -> Aminoacetaldehyde + FMN + H+ + H2O + Sulfite in the cytosol. FMNH2 dependent monooxygenase, no gene assigned.
- Aminoacetaldehyde + H2O + Nicotinamide adenine dinucleotide -> Glycine + 2 H+ + Nicotinamide adenine dinucleotide - reduced in the cytosol. Aminoacetaldehyde oxidation, encoded by WP_069623773.1.

Genes: WP_069623773.1, WP_083238358.1